Pathway: Tropane, piperidine and pyridine alkaloid biosynthesis - Camelina sativa (false flax)
KEGG pathway csat00960
Organism: Camelina sativa (false flax) (Eukaryotes > Plants > Eudicots > Mustard family)
The steps and any description are KEGG's general ones. This genome's genes are matched to them by orthology.
Class: Metabolism > Biosynthesis of other secondary metabolites

## Reactions
Cadaverine => 5-Aminopentanal. Cadaverine + H2O + Oxygen <=> 5-Aminopentanal + Ammonia + Hydrogen peroxide (R06740, EC 1.4.3.21). Catalysed by primary-amine oxidase: 104703890, 104707522, 104714622, 104718225, 104718876, 104723680, 104732138, 104737235, 104741771, 104741773, 104752935, 104757532, 104757533, 104782758, 104785119, 104793173.
L-Phenylalanine <=> Phenylpyruvate. L-Phenylalanine + 2-Oxoglutarate <=> Phenylpyruvate + L-Glutamate (R00694, EC 2.6.1.1, 2.6.1.5, 2.6.1.9). Catalysed by aspartate aminotransferase, chloroplastic: 104716988, 104721635, 104730077; tyrosine aminotransferase: 104707597, 104716905, 104716943, 104717364, 104717365, 104720487, 104722058, 104722059, 104722060, 104725917, 104729122, 104730504, 104730505, 104731110, 104732579, 104737296, 104761425, 104785743; histidinol-phosphate aminotransferase: 104701854, 104712768, 104751035; aspartate aminotransferase, cytoplasmic: 104703889, 104705418, 104706286, 104714621, 104735164, 104736023, 104752934, 104769382, 104770321; aspartate aminotransferase, mitochondrial: 104700375, 104749778, 104786532; bifunctional aspartate aminotransferase and glutamate/aspartate-prephenate aminotransferase: 104713666, 104751865, 109124540.
N-Methylputrescine => 1-Methylpyrrolinium. N-Methylputrescine + Oxygen + H+ <=> 1-Methylpyrrolinium + Hydrogen peroxide + Ammonia (R04027, EC 1.4.3.21). Catalysed by primary-amine oxidase: 104703890, 104707522, 104714622, 104718225, 104718876, 104723680, 104732138, 104737235, 104741771, 104741773, 104752935, 104757532, 104757533, 104782758, 104785119, 104793173.
Tropinone => Tropine. Tropine + NADP+ <=> Tropinone + NADPH + H+ (R02832, EC 1.1.1.206). Catalysed by tropinone reductase I: 104700567, 104700568, 104700569, 104700571, 104700572, 104700573, 104700574, 104700575, 104700578, 104700592, 104700593, 104704402, 104708507, 104708509, 104734608, 104734609, 104739313, 104739314, 104739315, 104743175, 104749816, 104749821, 104749945, 104749946, 104749948, 104749949, 104749950, 104749951, 104749954, 104749955, 104749956, 104749957, 104749969, 104754911, 104754912, 104754913, 104758948, 104765451, 104765462, 104768796, 104786577, 104786578, 104786580, 104786582, 104786748, 104786749, 104786753, 104786756, 104786757, 104786758, 104786759, 104786763, 104786764, 104786765, 104789221, 109125023, 109133091, 109133092.
Nicotinate => Methyl nicotinate. S-Adenosyl-L-methionine + Nicotinate <=> S-Adenosyl-L-homocysteine + Methyl nicotinate (R13500, EC 2.1.1.401). Catalysed by nicotinate methyltransferase: 104734448, 104768626.
